PRELID3B: predicted functional interactions
Reactome functional interaction network. Organism: Homo sapiens.

PRELID3B has a predicted functional interaction (classifier score) with TRIAP1 (0.89).